Glycogen biosynthesis in Hydrogenimonas thermophila

Class: Glycan biosynthesis. Proteins placed by automatic annotation (unreviewed entries).

Member: starch synthase (EC 2.4.1.21). Genes: glgA (SAMN05216234_10964, A0A1I5NDE5), glgA (SAMN05216234_12032, A0A1I5QIL6)
  [(1->4)-alpha-D-glucosyl](n) + ADP-alpha-D-glucose = [(1->4)-alpha-D-glucosyl](n+1) + ADP + H(+) [RHEA:18189]
Other members. Genes: glgB (SAMN05216234_12031, A0A1I5QIE2)
